# Photosynthesis > photorespiration > glycolate oxidase

Organism: Setaria viridis
Source: MapMan bin assignment (PLAZA 5.0)

Genes assigned to this bin (4):
- LOC117838684 (glycolate oxidase 1)
- LOC117843867 (glycolate oxidase 1)
- LOC117862579 (glycolate oxidase 3)
- LOC117864092 (glycolate oxidase 2)

Identifier: 1.3.2
Parent bin: Photosynthesis > photorespiration
